CTP biosynthesis via de novo pathway in Jeotgalibacillus campisalis

Class: Pyrimidine metabolism. Proteins placed by automatic annotation (unreviewed entries).

Sub-pathway: UDP from UMP (UMPK route)
Step 1 of 1: UMP kinase (EC 2.7.4.22). Genes: pyrH (KR50_19130, A0A0C2VTI7)
  UMP + ATP = UDP + ADP [RHEA:24400]

Sub-pathway: CTP from UDP
Step 2 of 2: CTP synthase (glutamine hydrolyzing) (EC 6.3.4.2). Genes: pyrG (KR50_00110, A0A0C2VUU0)
  UTP + L-glutamine + ATP + H2O = CTP + L-glutamate + ADP + phosphate + 2 H(+) [RHEA:26426]
  L-glutamine + H2O = L-glutamate + NH4(+) [RHEA:15889]
  UTP + NH4(+) + ATP = CTP + ADP + phosphate + 2 H(+) [RHEA:16597]
